Fatty acid beta-oxidation in Pseudomonas fluorescens

Class: Lipid metabolism. Proteins placed by automatic annotation (unreviewed entries).

Member: long-chain-acyl-CoA dehydrogenase (EC 1.3.8.8); medium-chain acyl-CoA dehydrogenase (EC 1.3.8.7). Genes: yafH (Q9AE72)
  a long-chain 2,3-saturated fatty acyl-CoA + oxidized [electron-transfer flavoprotein] + H(+) = a long-chain (2E)-enoyl-CoA + reduced [electron-transfer flavoprotein] [RHEA:17721]
  a medium-chain 2,3-saturated fatty acyl-CoA + oxidized [electron-transfer flavoprotein] + H(+) = a medium-chain (2E)-enoyl-CoA + reduced [electron-transfer flavoprotein] [RHEA:14477]
